Chorismate biosynthesis in Picea sitchensis

Class: Metabolic intermediate biosynthesis. Proteins placed by automatic annotation (unreviewed entries).

Sub-pathway: chorismate from D-erythrose 4-phosphate and phosphoenolpyruvate
Step 1 of 7: 3-deoxy-7-phosphoheptulonate synthase (EC 2.5.1.54). Genes: A9NUF5, A9NUN2, A9NZV0, B8LMP9
  D-erythrose 4-phosphate + phosphoenolpyruvate + H2O = 7-phospho-2-dehydro-3-deoxy-D-arabino-heptonate + phosphate [RHEA:14717]
Step 5 of 7: shikimate kinase (EC 2.7.1.71). Genes: A9NUN9
  shikimate + ATP = 3-phosphoshikimate + ADP + H(+) [RHEA:13121]
Step 6 of 7: 3-phosphoshikimate 1-carboxyvinyltransferase (EC 2.5.1.19). Genes: A9P0E4
  3-phosphoshikimate + phosphoenolpyruvate = 5-O-(1-carboxyvinyl)-3-phosphoshikimate + phosphate [RHEA:21256]
Step 7 of 7: chorismate synthase (EC 4.2.3.5). Genes: B8LL06
  5-O-(1-carboxyvinyl)-3-phosphoshikimate = chorismate + phosphate [RHEA:21020]

Not placed at a step:
Other members. Genes: A9NUR4, B8LLR2
